Organism: Hwanghaeella grinnelliae. Proteins placed by automatic annotation (unreviewed entries).

Member: 3-hydroxyacyl-CoA dehydrogenase (EC 1.1.1.35). Genes: EOI86_01980 (A0A3S2WTG8)
  a (3S)-3-hydroxyacyl-CoA + NAD(+) = a 3-oxoacyl-CoA + NADH + H(+) [RHEA:22432]

Pathway: fatty acid beta-oxidation (lipid metabolism) in Hwanghaeella grinnelliae.
